Organism: Methanobrevibacter oralis. Proteins placed by automatic annotation (unreviewed entries).

Sub-pathway: (R)-mevalonate from acetyl-CoA
Step 3 of 3: hydroxymethylglutaryl-CoA reductase (NADPH) (EC 1.1.1.34). Genes: MBORA_13000 (A0A166AKS6)
  (R)-mevalonate + 2 NADP(+) + CoA = (3S)-3-hydroxy-3-methylglutaryl-CoA + 2 NADPH + 2 H(+) [RHEA:15989]

Pathway: (R)-mevalonate biosynthesis (metabolic intermediate biosynthesis) in Methanobrevibacter oralis.
